Bacterial chemotaxis - Dyadobacter fanqingshengii
KEGG pathway dfq02030
Organism: Dyadobacter fanqingshengii (Prokaryotes > Bacteria > Bacteroidota > Dyadobacter)
Projected from a reference pathway through KEGG orthologs, so not all of it need apply to this organism.
Class: Cellular Processes > Cell motility

Interactions and regulation (reference wiring, genes placed by orthology)
- Key: -> activation, -| inhibition, => induced expression, =| repressed expression, --- binding, -+- dissociation, ..> indirect effect, -/- lost interaction, ... state change.
- D-Ribose -> NFI81_07835 [rbsB]/NFI81_07985 [rbsB]

Genes
- NFI81_07835: substrate-binding domain-containing protein [K10439]
- NFI81_07985: D-ribose ABC transporter substrate-binding protein [K10439]
- NFI81_05415: chemotaxis protein CheB [K03412; EC 3.1.1.61, 3.5.1.44]
- NFI81_06405: chemotaxis protein CheB [K03412; EC 3.1.1.61, 3.5.1.44]
- NFI81_07325: chemotaxis protein CheB [K03412; EC 3.1.1.61, 3.5.1.44]
- NFI81_06410: PAS domain-containing protein [K13924; EC 2.1.1.80, 3.1.1.61]
- NFI81_10310: ATP-binding protein [K13924; EC 2.1.1.80, 3.1.1.61]
- NFI81_05410: chemotaxis protein CheR [K00575; EC 2.1.1.80]
- NFI81_07320: protein-glutamate O-methyltransferase CheR [K00575; EC 2.1.1.80]
- NFI81_09235: OmpA family protein [K02557]
